# Secondary metabolism > terpenoids > methylerythritol phosphate pathway > 4-hydroxy-3-methylbut-2-enyl diphosphate reductase

Organism: Galdieria sulphuraria
Source: MapMan bin assignment (Mercator4 X4, Ensembl Plants 39)

Genes assigned to this bin (1):
- Gasu_18090 (4-hydroxy-3-methylbut-2-enyl diphosphate reductase)

Identifier: 9.1.2.8
Parent bin: Secondary metabolism > terpenoids > methylerythritol phosphate pathway
